Response to Aluminum stress

Organism: Fraxinus excelsior (European ash)
Source: Plant Reactome R-FEX-9639136; GO: response to aluminum ion (GO:0010044)

Inferred computationally, by protein orthology, from the curated rice pathway; names of forms and residue numbers follow that pathway's proteins.

Part of: Response to heavy metals

Steps (the source gives no order; links and order are inferred where one step's product is used by another):

Step 1: Influx of Al3+
Equation: Al3+ [extracellular region] -> Al3+ [cytosol]
Catalysed by: Homologues of NRAMP1 [plasma membrane], aluminum ion transmembrane transporter activity
Where:
  Al3+ = aluminium(3+)
  Homologues of NRAMP1 = any of FRAEX38873_v2_000144160, FRAEX38873_v2_000106770
Leads to: step 2

Step 2: Sequesteration of Al
Equation: Al3+ [cytosol] -> Al3+ [plant-type vacuole lumen]
Catalysed by: Homologues of ALS1 [plant-type vacuole membrane], ABC-type transporter activity
Where:
  Homologues of ALS1 = any of FRAEX38873_v2_000318690, FRAEX38873_v2_000229640

Step 3: Efflux of UDP-Glucose
Equation: UDP-Glc [cytosol] -> UDP-Glc [extracellular region]
Catalysed by: STAR1:STAR2 [plasma membrane], UDP-glucose transmembrane transporter activity
Where:
  UDP-Glc = UDP-alpha-D-glucose(2-)
  STAR1:STAR2 = complex of FRAEX38873_v2_000367430, FRAEX38873_v2_000059670

Step 4: Influx of Mg++
Equation: Mg2+ [extracellular region] -> Mg2+ [cytosol]
Catalysed by: FRAEX38873_v2_000042380 [plasma membrane], magnesium ion transmembrane transporter activity

Step 5: Efflux of citrate
Equation: CIT [cytosol] -> CIT [extracellular region]
Catalysed by: Homologues of FRDL2 [plasma membrane], citrate transmembrane transporter activity
Where:
  CIT = citrate(3-)
  Homologues of FRDL2 = any of FRAEX38873_v2_000125310, FRAEX38873_v2_000152090, FRAEX38873_v2_000114020, FRAEX38873_v2_000035810

Members (11): FRAEX38873_v2_000035810, FRAEX38873_v2_000042380, FRAEX38873_v2_000059670, FRAEX38873_v2_000106770, FRAEX38873_v2_000114020, FRAEX38873_v2_000125310, FRAEX38873_v2_000144160, FRAEX38873_v2_000152090, FRAEX38873_v2_000229640, FRAEX38873_v2_000318690, FRAEX38873_v2_000367430